Lipopolysaccharide biosynthesis in Bacteroides caccae CL03T12C61

Class: Bacterial outer membrane biogenesis. Proteins placed by automatic annotation (unreviewed entries).

Member: 3-deoxy-8-phosphooctulonate synthase (EC 2.5.1.55). Genes: HMPREF1061_00612 (I9Q120)
  D-arabinose 5-phosphate + phosphoenolpyruvate + H2O = 3-deoxy-alpha-D-manno-2-octulosonate-8-phosphate + phosphate [RHEA:14053]
